Organism: Ananas comosus
Source: MapMan bin assignment (PLAZA 5.0)

Genes assigned to this bin (73):
Aco000307 Aco000364 Aco002066 Aco002068 Aco002878 Aco003015 Aco005059 Aco006979 Aco007609 Aco007742 Aco008000 Aco011352 Aco011895 Aco012211 Aco012599 Aco012922 Aco013059 Aco013223 Aco014680 Aco014816 Aco015086 Aco015539 Aco015958 Aco016738 Aco017708
Aco018062 Aco018555 Aco018659 Aco018846 Aco019352 Aco020094 Aco022043 Aco022129 Aco027001 Aco029272 Aco030916 Aco031295 Aco031345 LOC109703657 LOC109706840 LOC109707247 LOC109708441 LOC109708457 LOC109709400 LOC109709719 LOC109709984 LOC109710122 LOC109710572 LOC109710946 LOC109711002
LOC109712639 LOC109713189 LOC109713884 LOC109714931 LOC109715174 LOC109716136 LOC109716521 LOC109718508 LOC109719210 LOC109719270 LOC109719801 LOC109721042 LOC109721412 LOC109722054 LOC109723394 LOC109723556 LOC109723757 LOC109726070 LOC109726485 LOC109727348 LOC109728297 LOC109728602 LOC109728967

MapMan bin: RNA biosynthesis > transcriptional regulation > transcription factor (NAC)
Identifier: 15.5.17
Parent bin: RNA biosynthesis > transcriptional regulation
